# Thiamine metabolism - Flavobacterium pectinovorum
KEGG pathway fpec00730
Organism: Flavobacterium pectinovorum (Prokaryotes > Bacteria > Bacteroidota > Flavobacterium)
Projected from a reference pathway through KEGG orthologs, so not all of it need apply to this organism.
Class: Metabolism > Metabolism of cofactors and vitamins

## Thiamine biosynthesis, prokaryotes, AIR (+ DXP/tyrosine) => TMP/TPP (module M00127, partly present)
(1) Sulfur-carrier protein => Adenylyl-[sulfur-carrier protein]. Reaction R07459. No gene is listed for this step.
(2) Adenylyl-[sulfur-carrier protein] => Thiocarboxy-[sulfur-carrier protein]. Reaction R07461. No gene is listed for this step.
(3) New starting compound: L-Tyrosine => Iminoglycine. L-Tyrosine + S-Adenosyl-L-methionine + Reduced acceptor <=> Iminoglycine + 4-Cresol + 5'-Deoxyadenosine + L-Methionine + Acceptor (R10246, EC 4.1.99.19). Catalysed by 2-iminoacetate synthase: thiH (Q1W71_20250).
(4) 1-Deoxy-D-xylulose 5-phosphate + Iminoglycine + Thiocarboxy-[sulfur-carrier protein] => 2-[(2R,5Z)-2-Carboxy-4-methylthiazol-5(2H)-ylidene]ethyl phosphate. 1-Deoxy-D-xylulose 5-phosphate + Iminoglycine + Thiocarboxy-[sulfur-carrier protein] <=> 2-[(2R,5Z)-2-Carboxy-4-methylthiazol-5(2H)-ylidene]ethyl phosphate + Sulfur-carrier protein + 2 H2O (R10247, EC 2.8.1.10). Catalysed by thiazole synthase: Q1W71_20260.
(5) 2-[(2R,5Z)-2-Carboxy-4-methylthiazol-5(2H)-ylidene]ethyl phosphate => 2-(2-Carboxy-4-methylthiazol-5-yl)ethyl phosphate. Reaction R09977. No gene is listed for this step.
(6) New starting compound: Aminoimidazole ribotide => 4-Amino-2-methyl-5-(phosphooxymethyl)pyrimidine. Aminoimidazole ribotide + S-Adenosyl-L-methionine <=> 4-Amino-2-methyl-5-(phosphooxymethyl)pyrimidine + 5'-Deoxyadenosine + L-Methionine + Formate + CO (R03472, EC 4.1.99.17). Catalysed by phosphomethylpyrimidine synthase: thiC (Q1W71_20280).
(7) 4-Amino-2-methyl-5-(phosphooxymethyl)pyrimidine => 4-Amino-5-hydroxymethyl-2-methylpyrimidine diphosphate. ATP + 4-Amino-2-methyl-5-(phosphooxymethyl)pyrimidine <=> ADP + 4-Amino-5-hydroxymethyl-2-methylpyrimidine diphosphate (R04509, EC 2.7.4.7). Catalysed by hydroxymethylpyrimidine/phosphomethylpyrimidine kinase: Q1W71_20270.
(8) 4-Amino-5-hydroxymethyl-2-methylpyrimidine diphosphate + 2-(2-Carboxy-4-methylthiazol-5-yl)ethyl phosphate => Thiamin monophosphate. 4-Amino-5-hydroxymethyl-2-methylpyrimidine diphosphate + 2-(2-Carboxy-4-methylthiazol-5-yl)ethyl phosphate <=> Thiamin monophosphate + Diphosphate + CO2 (R10712, EC 2.5.1.3). Catalysed by thiamine-phosphate pyrophosphorylase: Q1W71_20265, Q1W71_20275.
(9) Thiamin monophosphate => Thiamin diphosphate. ATP + Thiamin monophosphate <=> ADP + Thiamin diphosphate (R00617, EC 2.7.4.16). Catalysed by thiamine-monophosphate kinase: thiL (Q1W71_16305).

## Thiamine salvage pathway, HMP/HET => TMP (module M00899, partly present)
(1) 5-(2-Hydroxyethyl)-4-methylthiazole => 4-Methyl-5-(2-phosphooxyethyl)thiazole. Reaction R04448. No gene is listed for this step.
(2) New starting compound: 4-Amino-5-hydroxymethyl-2-methylpyrimidine => 4-Amino-2-methyl-5-(phosphooxymethyl)pyrimidine. ATP + 4-Amino-5-hydroxymethyl-2-methylpyrimidine <=> ADP + 4-Amino-2-methyl-5-(phosphooxymethyl)pyrimidine (R03471, EC 2.7.1.49). Catalysed by hydroxymethylpyrimidine/phosphomethylpyrimidine kinase: Q1W71_20270.
(3) 4-Amino-2-methyl-5-(phosphooxymethyl)pyrimidine => 4-Amino-5-hydroxymethyl-2-methylpyrimidine diphosphate. Reaction R04509 (Q1W71_20270), as in step 7 of module M00127.
(4) 4-Amino-5-hydroxymethyl-2-methylpyrimidine diphosphate + 4-Methyl-5-(2-phosphooxyethyl)thiazole => Thiamin monophosphate. 4-Amino-5-hydroxymethyl-2-methylpyrimidine diphosphate + 4-Methyl-5-(2-phosphooxyethyl)thiazole <=> Diphosphate + Thiamin monophosphate (R03223, EC 2.5.1.3). Catalysed by thiamine-phosphate pyrophosphorylase: Q1W71_20265, Q1W71_20275.

## Further reactions
  Thiamin monophosphate => Thiamine. Thiamin monophosphate + H2O <=> Thiamine + Orthophosphate (R02135, EC 3.1.3.1, 3.1.3.100). Catalysed by alkaline phosphatase: Q1W71_04035, Q1W71_05770, Q1W71_09140, Q1W71_23225; ribosome biogenesis GTPase / thiamine phosphate phosphatase: rsgA (Q1W71_14885).
  Thiamine => Thiamin diphosphate. ATP + Thiamine <=> AMP + Thiamin diphosphate (R00619, EC 2.7.6.2). Catalysed by thiamine pyrophosphokinase: Q1W71_23850.
  Thiamin diphosphate => Thiamin monophosphate. Thiamin diphosphate + H2O <=> Thiamin monophosphate + Orthophosphate (R00615, EC 3.6.1.-). Catalysed by ribosome biogenesis GTPase / thiamine phosphate phosphatase: rsgA.
  Thiamin diphosphate => Thiamin triphosphate. Thiamin diphosphate + ADP <=> Thiamin triphosphate + AMP (R11319, EC 2.7.4.3). Catalysed by adenylate kinase: Q1W71_14000.
  D-Glyceraldehyde 3-phosphate + Pyruvate => 1-Deoxy-D-xylulose 5-phosphate. Pyruvate + D-Glyceraldehyde 3-phosphate <=> 1-Deoxy-D-xylulose 5-phosphate + CO2 (R05636, EC 2.2.1.7). Catalysed by 1-deoxy-D-xylulose-5-phosphate synthase: Q1W71_19900.
  [Enzyme]-cysteine + L-Cysteine => [Enzyme]-S-sulfanylcysteine. [Enzyme]-cysteine + L-Cysteine <=> [Enzyme]-S-sulfanylcysteine + L-Alanine (R07460, EC 2.8.1.7). Catalysed by cysteine desulfurase: Q1W71_00615, Q1W71_06495.
